Organism: Bacillus benzoevorans. Proteins placed by automatic annotation (unreviewed entries).

Sub-pathway: sn-glycerol 3-phosphate from glycerol
Step 1 of 1: glycerol kinase (EC 2.7.1.30). Genes: glpK (HNR53_000507, A0A7X0HNF3)
  glycerol + ATP = sn-glycerol 3-phosphate + ADP + H(+) [RHEA:21644]

Sub-pathway: glycerone phosphate from sn-glycerol 3-phosphate (anaerobic route)
Step 1 of 1: glycerol-3-phosphate dehydrogenase (EC 1.1.5.3). Genes: HNR53_000506 (A0A7X0HN94)
  a quinone + sn-glycerol 3-phosphate = dihydroxyacetone phosphate + a quinol [RHEA:18977]

Pathway: glycerol degradation via glycerol kinase pathway (polyol metabolism) in Bacillus benzoevorans.
